Pathway: Hormone signaling - Oreochromis niloticus (Nile tilapia)
KEGG pathway onl04081
Organism: Oreochromis niloticus (Nile tilapia) (Eukaryotes > Animals > Fishes > other Teleostei)
Genes are placed on KEGG's reference pathway by orthology. The organism may not use every step.
Class: Environmental Information Processing > Signaling molecules and interaction

Interactions and regulation (reference wiring, genes placed by orthology)
- Key: -> activation, -| inhibition, => induced expression, =| repressed expression, --- binding, -+- dissociation, ..> indirect effect, -/- lost interaction, ... state change.
- trh -> trhrb/trhra/100693664 [TRHR]
- trhrb/trhra/100693664 [TRHR] -> gna11b group (gna11b, gnb1a, gnb1b, gnb2, gnb3a, gnb3b, gnb4, gnb5a, gnb5b, gng2, gng3, gng4, gng5, gng7, gng8, btc, gng12a, gng12b, gng13a, gng13b, gngt1, gngt2b, 100697949 [GNAQ], 100706405 [GNAQ], 100710383 [GNA11], 100706143 [GNA14], 100697855 [GNA15], 100689978 [GNG5], si:dkey-204f11.64, 100711863 [GNG12])
- gna11b group -> plcb1l group (plcb1l, plcb3, plcb4b, plcb2, 100689896 [PLCB])
- nppa -> npr1a/100692491 [NPR1]; npr3
- npr1a/100692491 [NPR1] -> 3',5'-Cyclic GMP
- 3',5'-Cyclic GMP -> prkg1b group (prkg1b, prkg2, prkg3, 100694992 [PRKG1])
- npr3 -> gnai3 group (gnai3, gnai1, gnai2b, gnao1b, gnb1a, gnb1b, gnb2, gnb3a, gnb3b, gnb4, gnb5a, gnb5b, gng2, gng3, gng4, gng5, gng7, gng8, btc, gng12a, gng12b, gng13a, gng13b, gngt1, gngt2b, 100695013 [GNAI], 100696596 [GNAI], 100693875 [GNAO], 100689978 [GNG5], si:dkey-204f11.64, 100711863 [GNG12])
- gnai3 group -| adcy1a group (adcy1a, adcy2b, adcy2a, adcy3b, adcy3a, adcy5, adcy6b, adcy6a, adcy7, adcy8, adcy9b, adcy9a, 100706434 [ADCY1], 100693919 [ADCY2], 100705805 [ADCY8], si:dkey-206f10.1)
- adcy1a group -> 3',5'-Cyclic AMP
- 3',5'-Cyclic AMP -> prkacbb group (prkacbb, prkacaa, prkacab, prkacba)
- Urodilatin -> npr3; npr1a/100692491 [NPR1]
- ghrh -> ghrhrl
- ghrhrl -> gnas group (gnas, gnb1a, gnb1b, gnb2, gnb3a, gnb3b, gnb4, gnb5a, gnb5b, gng2, gng3, gng4, gng5, gng7, gng8, btc, gng12a, gng12b, gng13a, gng13b, gngt1, gngt2b, 100710082 [GNAS], 100689978 [GNG5], si:dkey-204f11.64, 100711863 [GNG12])
- gnas group -> adcy1a group
- sst5/100693797 [SST]/100694069 [SST] -> sst3b group (sst3b, sstr3a, sstr5, 100695795 [SSTR2], 100699490 [SSTR2], 102077512 [SSTR2], 100699319 [SSTR5])
- sst3b group -> gnai3 group
- gnrh1/gnrh3/gnrh2 -> gnrhr4 group (gnrhr4, 100534508 [GNRHR], 100534509 [GNRHR], 100534518 [GNRHR])
- gnrhr4 group -> gna11b group; gnas group
- crhb group (crhb, ucn1, ucn3l, 100693036 [CRH], 100704776 [UCN2_3]) -> crhr1/crhr2/100696279 [CRHR1]
- crhr1/crhr2/100696279 [CRHR1] -> gna11b group; gnai3 group; gnas group
- nppb -> npr1a/100692491 [NPR1]; npr3
- nppal group (nppal, nppcl2, nppcl, nppc) -> npr2/100699775 [NPR2]; npr3
- npr2/100699775 [NPR2] -> 3',5'-Cyclic GMP
- L-Noradrenaline/L-Adrenaline -> adra1aa group (adra1aa, adra1ab, adra1b, adra1d, 100705829 [ADRA1A], 100692486 [ADRA1B]); adra2a group (adra2a, adra2b, adra2c, adra2db, 100701604 [ADRA2A], 100712311 [ADRA2C]); adrb1 group (adrb1, adrb2a, adrb3a, 100711747 [ADRB2])
- adrb1 group -> gnas group; gnai3 group
- adra2a group -> gnai3 group
- adra1aa group -> gna11b group
- hcrt -> hcrtr2
- hcrtr2 -> gna11b group; gnas group
- prlh -> prlh2r group (prlh2r, prlhr2b, prlhr2a, si:dkey-202l22.3)
- prlh2r group -> gna11b group; gnai3 group
- agt -> agtr1b; agtr2
- agtr2 -> gnai3 group
- gnai3 group -> nos1
- agtr1b -> gna11b group
- hamp group (hamp, 109204043 [HAMP], 109204099 [HAMP], 109204255 [HAMP], 109204285 [HAMP], 109204286 [HAMP]) -| slc40a1/si:ch211-254p10.2
- Dopamine -> drd1b group (drd1b, drd1a, drd5a, 100693716 [DRD1], 100690386 [DRD5], 100705974 [DRD5]); drd2a group (drd2a, drd2l, drd3, drd4b, drd4-rs, drd4a, 112847366 [DRD2]); the complex of drd1b/drd1a/100693716 [DRD1] + drd2a/drd2l/112847366 [DRD2]
- drd2a group -> gnai3 group
- drd1b group -> gnas group
- drd1b/drd1a/100693716 [DRD1] -> gna11b group
- drd1b/drd1a/100693716 [DRD1] --- drd2a/drd2l/112847366 [DRD2]
- pmchl/pmch -> mchr1b/mchr1a/mchr2b
- mchr1b/mchr1a/mchr2b -> gna11b group; gnai3 group
- oxt -> oxtra/100702815 [OXTR]
- oxtra/100702815 [OXTR] -> gna11b group
- avp -> avpr1aa/100695840 [AVPR1A]; avpr2b.1 group (avpr2b.1, avpr2aa, 100698829 [AVPR2], 102080933 [AVPR2])
- avpr2b.1 group -> gna11b group
- avpr1aa/100695840 [AVPR1A] -> gnas group
- igf1/igf2b/100534428 [IGF1] -> igf1rb/igf1ra
- igf1rb/igf1ra -> irs4b group (irs4b, si:ch211-284e13.4, 100704325 [IRS2], 102081223 [IRS2])
- irs4b group -> pik3cb group (pik3cb, pik3ca, pik3cd, pik3r3b, pik3r1, pik3r2, 100706609 [PIK3CA_B_D], zgc:158659, 100708273 [PIK3R1_2_3], 100709733 [PIK3R1_2_3], 100710015 [PIK3R1_2_3])
- ins/insb -> insra/insrb
- insra/insrb -> irs4b group
- gcgb/100705290 [GCG] -> gcgrb/gcgra/100694654 [GCGR]
- gcgrb/gcgra/100694654 [GCGR] -> gnas group; gna11b group
- penk group (penk, pdyn, pnoca, pnocb) -> oprd1b group (oprd1b, oprd1a, oprk1, oprm1, oprl1, 100711263 [OPRK1])
- oprd1b group -> gna11b group; gnai3 group
- tshba/cga/112843248 [TSHB] -> tshr/100700258 [TSHR]
- tshr/100700258 [TSHR] -> gnas group; gna11b group
- gh1/smtla -> ghra/ghrb/100690327 [GHR]
- ghra/ghrb/100690327 [GHR] -> jak2b/jak2a
- jak2b/jak2a -> stat5a
- beta-Endorphin -> oprd1b group
- iapp -> calcr/ramp1/ramp2
- calcr/ramp1/ramp2 -> gnas group
- epoa -> epor
- epor -> jak2b/jak2a
- ghrl -> ghsra
- ghsra -> gnas group; gna11b group
- fshb/cga -> fshr
- fshr -> gnas group
- 3',5'-Cyclic AMP -> rapgef3/rapgef4a/100689894 [RAPGEF4]
- lhb/cga -> lhcgr/gth-rii
- lhcgr/gth-rii -> gnas group; gna11b group
- alpha-Melanotropin/beta-Melanotropin/gamma-Melanotropin -> mc1r group (mc1r, mc2r, mc4r, 100693278 [MC5R])
- mc1r group -> gnas group; gnai3 group; gna11b group
- Corticotropin -> mc1r group
- si:ch211-220m17.5 -> gucy2cb/gucy2ca
- gucy2cb/gucy2ca -> 3',5'-Cyclic GMP
- cck/ccka/100707744 [CCK] -> cckar/cckbrb/cckbra
- cckar/cckbrb/cckbra -> gna11b group; gna12a group (gna12a, gna13b, gnb1a, gnb1b, gnb2, gnb3a, gnb3b, gnb4, gnb5a, gnb5b, gng2, gng3, gng4, gng5, gng7, gng8, btc, gng12a, gng12b, gng13a, gng13b, gngt1, gngt2b, 100712037 [GNA13], 100689978 [GNG5], si:dkey-204f11.64, 100711863 [GNG12])
- gna12a group -> rhoca group (rhoca, rhoaa, rhoab, 100693083 [RHOA], 100696538 [RHOA], 100710477 [RHOA])
- 100696150 [GIPR] -> gnas group
- prl/prl2/100534523 [PRL] -> prlra
- prlra -> jak2b/jak2a
- jak2b/jak2a -> stat3/stat5a
- Triiodothyronine -> thrab/thrb/100697873 [THRA]
- vip/100704661 [VIP] -> ghrhra group (ghrhra, vipr1b, ghrhrb, vipr2, 100697561 [VIPR1], 100707237 [VIPR2])
- ghrhra group -> gnas group; gnai3 group; gna11b group
- calca/calcb -> calcr
- calcr -> gnas group; gnai3 group; gna11b group
- Triiodothyronine -> itgav/itgb3b/100699105 [ITGB3]
- itgav/itgb3b/100699105 [ITGB3] -> plcb1l group; src/100690332 [SRC]
- Thyroxine -> itgav/itgb3b/100699105 [ITGB3]
- Calcitonin gene-related peptide 1/Calcitonin gene-related peptide 2 -> calcr
- Estradiol-17beta -> esr1/esr2a/esr2b; gper1/102081621 [GPER1]
- gper1/102081621 [GPER1] -> gnas group
- esr1/esr2a/esr2b -> src/100690332 [SRC]
- src/100690332 [SRC] -> pik3cb group
- smad1/smad5/smad9 -> smad10a group (smad10a, smad4a, 100693833 [SMAD4], 100700558 [SMAD4])
- pth1b/112847496 [PTH] -> pth3r/pth1r
- pth3r/pth1r -> gna11b group; gnas group
- 100694874 [PTHLH]/100702982 [PTHLH]/102080895 [PTHLH] -> pth3r/pth1r
- lepb -> lepr
- lepr -> jak2b/jak2a
- thpo -> mpl
- mpl -> jak2b/jak2a
- adipor2/adipor1a -> appl1
- appl1 -> stk11

Genes
- pik3cb (100691322): phosphatidylinositol 4,5-bisphosphate 3-kinase catalytic subunit beta isoform [K00922; EC 2.7.1.153]
- pik3ca (100704479): phosphatidylinositol 4,5-bisphosphate 3-kinase catalytic subunit alpha isoform [K00922; EC 2.7.1.153]
- pik3cd (100705849): phosphatidylinositol 4,5-bisphosphate 3-kinase catalytic subunit delta isoform [K00922; EC 2.7.1.153]
- 100706609: phosphatidylinositol 4,5-bisphosphate 3-kinase catalytic subunit alpha isoform [K00922; EC 2.7.1.153]
- zgc:158659 (100707861): phosphatidylinositol 4,5-bisphosphate 3-kinase catalytic subunit alpha isoform [K00922; EC 2.7.1.153]
- dio1 (100534571): type I iodothyronine deiodinase [K01562; EC 1.21.99.4]
- pik3r3b (100690473): phosphoinositide-3-kinase regulatory subunit alpha/beta/delta [K02649]
- pik3r1 (100691647): phosphatidylinositol 3-kinase regulatory subunit alpha isoform X1 [K02649]
- pik3r2 (100693657): phosphoinositide-3-kinase regulatory subunit alpha/beta/delta [K02649]
- 100708273: phosphoinositide-3-kinase regulatory subunit alpha/beta/delta [K02649]
- 100709733: phosphoinositide-3-kinase regulatory subunit alpha/beta/delta [K02649]
- 100710015: phosphoinositide-3-kinase regulatory subunit alpha/beta/delta [K02649]
- 100705829: adrenergic receptor alpha-1A [K04135]
- adra1aa (100708890): adrenergic receptor alpha-1A [K04135]
- adra1ab (109202831): adrenergic receptor alpha-1A [K04135]
- 100692486: adrenergic receptor alpha-1B [K04136]
- adra1b (106096482): alpha-1B adrenergic receptor [K04136]
- adra1d (100711872): alpha-1D adrenergic receptor [K04137]
- 100701604: adrenergic receptor alpha-2A [K04138]
- adra2a (102078120): alpha-2A adrenergic receptor [K04138]
- adra2b (100694621): adrenergic receptor alpha-2B [K04139]
- adra2c (100691231): alpha-2C adrenergic receptor [K04140]
- adra2db (100708556): adrenergic receptor alpha-2C [K04140]
- 100712311: adrenergic receptor alpha-2C [K04140]
- adrb1 (100710833): beta-1 adrenergic receptor [K04141]
- adrb2a (100706475): adrenergic receptor beta-2 [K04142]
- 100711747: adrenergic receptor beta-2 [K04142]
- adrb3a (100703367): adrenergic receptor beta-3 [K04143]
- drd1b (100693077): dopamine receptor D1 [K04144]
- 100693716: dopamine receptor D1 [K04144]
- drd1a (100708081): dopamine receptor D1 [K04144]
- drd2a (100534521): D(2) dopamine receptor [K04145]
- drd2l (100708184): dopamine receptor D2 [K04145]
- 112847366: dopamine receptor D2 [K04145]
- drd3 (100700994): D(3) dopamine receptor isoform X1 [K04146]
- drd4b (100693279): dopamine receptor D4 [K04147]
- drd4-rs (100704531): dopamine receptor D4 [K04147]
- drd4a (102079696): dopamine receptor D4 [K04147]
- agtr1b (100702961): type-1 angiotensin II receptor isoform X1 [K04166]
- agtr2 (100702180): angiotensin II receptor type 2 [K04167]
- cckar (100697800): cholecystokinin receptor type A [K04194]
- cckbrb (100700667): cholecystokinin A receptor [K04194]
- cckbra (100704766): cholecystokinin A receptor [K04194]
- mc1r (100705045): melanocyte-stimulating hormone receptor [K04199]
- mc2r (100693550): melanocortin 2 receptor [K04200]
- mc4r (100695984): melanocortin 4 receptor [K04202]
- 100693278: melanocortin 5 receptor [K04203]
- oprd1b (100695156): delta-type opioid receptor [K04213]
- oprd1a (100697329): delta-type opioid receptor [K04213]
- 100711263: kappa-type opioid receptor [K04214]
- oprk1 (100712161): kappa-type opioid receptor [K04214]
- oprm1 (100712332): mu-type opioid receptor [K04215]
- oprl1 (100695832): nociceptin receptor [K04216]
- 100695795: somatostatin receptor 2 [K04218]
- 100699490: somatostatin receptor 2 [K04218]
- 102077512: somatostatin receptor 2 [K04218]
- sst3b (100710195): somatostatin receptor type 3 [K04219]
- sstr3a (100710302): somatostatin receptor 3 [K04219]
- sstr5 (100695690): somatostatin receptor 5 [K04221]
- 100699319: somatostatin receptor 5 [K04221]
- 100695840: arginine vasopressin receptor 1A [K04226]
- avpr1aa (100711102): vasopressin V1a receptor isoform X1 [K04226]
- avpr2b.1 (100692153): arginine vasopressin receptor 2 [K04228]
- 100698829: arginine vasopressin receptor 2 [K04228]
- avpr2aa (100707194): arginine vasopressin receptor 2 [K04228]
- 102080933: arginine vasopressin receptor 2 [K04228]
- oxtra (100693417): oxytocin receptor [K04229]
- 100702815: oxytocin receptor [K04229]
- hcrtr2 (100696863): orexin receptor type 2 [K04239]
- gper1 (100699814): G-protein coupled estrogen receptor 1 [K04246]
- 102081621: G-protein coupled estrogen receptor 1 [K04246]
- fshr (100534395): follicle stimulating hormone receptor precursor [K04247]
- gth-rii (100534397): gonadotropin receptor II precursor [K04248]
- lhcgr (100705740): lutropin-choriogonadotropic hormone receptor [K04248]
- tshr (100534416): thyrotropin receptor precursor [K04249]
- 100700258: thyrotropin receptor [K04249]
- 100534508: gonadotropin-releasing hormone receptor [K04280]
- 100534509: gonadotropin-releasing hormone receptor [K04280]
- 100534518: gonadotropin-releasing hormone receptor [K04280]
- gnrhr4 (100707068): gonadotropin-releasing hormone receptor [K04280]
- trhrb (100690291): thyrotropin-releasing hormone receptor [K04282]
- trhra (100692475): thyrotropin-releasing hormone receptor [K04282]
- 100693664: thyrotropin-releasing hormone receptor [K04282]
- ghsra (100699280): growth hormone secretagogue receptor [K04284]
- prlh2r (100691744): prolactin releasing hormone receptor [K04314]
- si:dkey-202l22.3 (100692730): prolactin releasing hormone receptor [K04314]
- prlhr2b (100702751): prolactin releasing hormone receptor [K04314]
- prlhr2a (100712487): prolactin releasing hormone receptor [K04314]
- mchr1b (100690541): melanin-concentrating hormone receptor 1 [K04320]
- mchr1a (100695139): melanin-concentrating hormone receptor 1 [K04320]
- prkacbb (100699977): cAMP-dependent protein kinase catalytic subunit beta isoform X2 [K04345; EC 2.7.11.11]
- prkacaa (100700452): cAMP-dependent protein kinase catalytic subunit alpha isoform X3 [K04345; EC 2.7.11.11]
- prkacab (100702736): cAMP-dependent protein kinase catalytic subunit alpha [K04345; EC 2.7.11.11]
- prkacba (100711771): cAMP-dependent protein kinase catalytic subunit beta isoform X3 [K04345; EC 2.7.11.11]
- gna12a (100695956): guanine nucleotide-binding protein subunit alpha-12 isoform X1 [K04346]
- gng12a (100698985): guanine nucleotide-binding protein G(I)/G(S)/G(O) subunit gamma-12 [K04347]
- gng12b (100700730): guanine nucleotide-binding protein G(I)/G(S)/G(O) subunit gamma-12 [K04347]
- 100711863: guanine nucleotide-binding protein G(I)/G(S)/G(O) subunit gamma-7 [K04347]
- 100689894: Rap guanine nucleotide exchange factor 4 [K04351]
- rapgef4a (100695746): Rap guanine nucleotide exchange factor 4 [K04351]
- jak2b (100692564): tyrosine-protein kinase JAK2 [K04447; EC 2.7.10.2]
- jak2a (100710044): tyrosine-protein kinase JAK2 isoform X1 [K04447; EC 2.7.10.2]
- 100693833: mothers against decapentaplegic homolog 4 [K04501]
- 100700558: mothers against decapentaplegic homolog 4 [K04501]
- smad10a (100705094): mothers against decapentaplegic homolog 4 isoform X2 [K04501]
- smad4a (100708381): mothers against decapentaplegic homolog 4 [K04501]
- 100693083: rho-related GTP-binding protein RhoA-D [K04513]
- rhoca (100694803): rho-related GTP-binding protein RhoA-D [K04513]
- 100696538: rho-related GTP-binding protein RhoA-C [K04513]
- rhoaa (100698785): rho-related GTP-binding protein RhoA-C [K04513]
- rhoab (100707445): rho-related GTP-binding protein RhoA-B [K04513]
- 100710477: rho-related GTP-binding protein RhoA-B [K04513]
- ins (100692120): insulin [K04526]
- insb (100704156): insulin [K04526]
- insra (100696191): insulin receptor [K04527; EC 2.7.10.1]
- insrb (100697854): insulin receptor [K04527; EC 2.7.10.1]
- 100693875: guanine nucleotide-binding protein G(o) subunit alpha isoform X2 [K04534]
- gnao1b (100707702): guanine nucleotide-binding protein G(o) subunit alpha [K04534]
- gnb1a (100699333): guanine nucleotide-binding protein G(I)/G(S)/G(T) subunit beta-1 [K04536]
- gnb1b (100703896): guanine nucleotide-binding protein G(I)/G(S)/G(T) subunit beta-1 [K04536]
- gnb2 (100692028): guanine nucleotide-binding protein G(I)/G(S)/G(T) subunit beta-2 [K04537]
- gnb4 (100691167): guanine nucleotide-binding protein subunit beta-4 isoform X2 [K04538]
- gnb5a (100693864): guanine nucleotide-binding protein subunit beta-5 [K04539]
- gnb5b (100702054): LOW QUALITY PROTEIN: guanine nucleotide-binding protein subunit beta-5b [K04539]
- gng3 (100706838): guanine nucleotide-binding protein G(I)/G(S)/G(O) subunit gamma-3 [K04540]
- gng4 (100696068): guanine nucleotide-binding protein G(I)/G(S)/G(O) subunit gamma-4 [K04541]
- 100689978: guanine nucleotide-binding protein G(I)/G(S)/G(O) subunit gamma-5 [K04542]
- si:dkey-204f11.64 (100701095): guanine nucleotide-binding protein G(I)/G(S)/G(O) subunit gamma-5 [K04542]
- gng5 (100710691): guanine nucleotide-binding protein G(I)/G(S)/G(O) subunit gamma-5 [K04542]
- gng7 (100707705): guanine nucleotide-binding protein G(I)/G(S)/G(O) subunit gamma-7 [K04543]
- gng8 (100707451): guanine nucleotide-binding protein G(I)/G(S)/G(O) subunit gamma-8 [K04544]
- btc (100698239): guanine nucleotide-binding protein G(I)/G(S)/G(O) subunit gamma-10 isoform X2 [K04545]
- gng13a (100696482): guanine nucleotide-binding protein G(I)/G(S)/G(O) subunit gamma-13 [K04547]
- gng13b (100708260): guanine nucleotide-binding protein G(I)/G(S)/G(O) subunit gamma-13 [K04547]
- gngt1 (100711075): guanine nucleotide-binding protein G(T) subunit gamma-T1 [K04548]
- gngt2b (100709091): guanine nucleotide-binding protein G(I)/G(S)/G(O) subunit gamma-T2 [K04549]
- calcr (100691847): calcitonin receptor isoform X1 [K04576]
- 100696279: corticotropin releasing hormone receptor 1 [K04578]
- crhr1 (100703872): corticotropin releasing hormone receptor 1 [K04578]
- crhr2 (100692941): corticotropin releasing hormone receptor 2 [K04579]
- 100696150: gastric inhibitory polypeptide receptor [K04580]
- gcgrb (100692999): glucagon receptor [K04583]
- 100694654: glucagon receptor [K04583]
- gcgra (100700989): glucagon receptor [K04583]
- ghrhrl (100690630): growth hormone-releasing hormone receptor isoform X1 [K04584]
- pth3r (100691226): parathyroid hormone receptor 1 [K04585]
- pth1r (100697568): parathyroid hormone/parathyroid hormone-related peptide receptor isoform X1 [K04585]
- ghrhra (100691153): vasoactive intestinal peptide receptor 1 [K04589]
- 100697561: vasoactive intestinal peptide receptor 1 [K04589]
- vipr1b (100698384): vasoactive intestinal polypeptide receptor 1 [K04589]
- ghrhrb (100710271): vasoactive intestinal peptide receptor 1 [K04589]
- vipr2 (100690292): vasoactive intestinal polypeptide receptor 2 [K04590]
- 100707237: vasoactive intestinal peptide receptor 2 [K04590]
- 100695013: guanine nucleotide-binding protein G(i) subunit alpha-2 [K04630]
- 100696596: guanine nucleotide-binding protein G(i) subunit alpha-1 isoform X1 [K04630]
- gnai3 (100703527): guanine nucleotide-binding protein G(k) subunit alpha isoform X1 [K04630]
- gnai1 (100706147): guanine nucleotide-binding protein G(i) subunit alpha-1 [K04630]
- gnai2b (100707363): guanine nucleotide-binding protein G(i) subunit alpha-2 [K04630]
- 100710082: guanine nucleotide-binding protein G(s) subunit alpha isoform X5 [K04632]
- gnas (100712365): guanine nucleotide-binding protein G(s) subunit alpha isoform X1 [K04632]
- 100697949: guanine nucleotide-binding protein G(q) subunit alpha [K04634]
- 100706405: guanine nucleotide-binding protein G(q) subunit alpha [K04634]
- gna11b (100709052): guanine nucleotide-binding protein G(q) subunit alpha isoform X2 [K04635]
- 100710383: guanine nucleotide-binding protein G(q) subunit alpha isoform X1 [K04635]
- 100706143: guanine nucleotide-binding protein subunit alpha-14 [K04636]
- 100697855: guanine nucleotide-binding protein subunit alpha-15 [K04637]
- gna13b (100701321): guanine nucleotide-binding protein subunit alpha-13 [K04639]
- 100712037: guanine nucleotide-binding protein subunit alpha-13 [K04639]
- amh (100707206): muellerian-inhibiting factor [K04665]
- 100691573: bone morphogenetic protein receptor type-1A [K04673; EC 2.7.11.30]
- acvr1 (100706216): activin receptor type-1 isoform X2 [K04675; EC 2.7.11.30]
- acvrl1 (100706480): activin receptor type-1 isoform X2 [K04675; EC 2.7.11.30]
- acvr1l (100711913): activin receptor type-1 [K04675; EC 2.7.11.30]
- smad1 (100711124): mothers against decapentaplegic homolog 1 [K04676]
- stat3 (100692602): signal transducer and activator of transcription 3 [K04692]
- mchr2b (100712192): melanin-concentrating hormone receptor 2 [K05054]
- lepr (100702842): leptin receptor isoform X1 [K05062]
- epor (100706201): erythropoietin receptor [K05079]
- ghra (100534400): growth hormone receptor a precursor [K05080]
- ghrb (100534534): growth hormone receptor precursor [K05080]
- 100690327: growth hormone receptor [K05080]
- prlra (100534586): prolactin receptor precursor [K05081]
- mpl (100693899): thrombopoietin receptor [K05082]
- igf1rb (100707581): insulin-like growth factor 1 receptor isoform X1 [K05087; EC 2.7.10.1]
- igf1ra (100711993): insulin-like growth factor 1 receptor [K05087; EC 2.7.10.1]
- cck (100534492): cholecystokinin precursor [K05226]
- ccka (100690455): cholecystokinin [K05226]
- 100707744: gastrin/cholecystokinin-like peptide [K05226]
- pomc (100704837): pro-opiomelanocortin [K05228]
- 100706564: pro-opiomelanocortin [K05228]
- 100708840: pro-opiomelanocortin [K05228]
- pmchl (100708685): pro-MCH [K05229]
- pmch (100710151): pro-MCH 2 [K05229]
- 100693797: LOW QUALITY PROTEIN: somatostatin-1 [K05237]
- 100694069: somatostatin-2 [K05237]
- sst5 (102077970): somatostatin-1 [K05237]
- avp (100708704): vasotocin-neurophysin VT 1 [K05242]
- oxt (100709702): oxytocin-neurophysin 1 [K05243]
- hcrt (100534478): orexin precursor [K05246]
- fshb (100534500): follitropin subunit beta precursor [K05250]
- tshba (100534562): thyrotropin subunit beta [K05251]
- 112843248: follitropin subunit beta-like [K05251]
- gnrh1 (100534486): progonadoliberin-1 [K05252]
- gnrh3 (100534487): progonadoliberin-3 [K05252]
- gnrh2 (100534574): progonadoliberin-2 [K05252]
- trh (100711714): thyrotropin releasing hormone [K05253]
- ghrl (100534576): ghrelin isoform X3 [K05254]
- 100693036: corticoliberin-1 [K05256]
- crhb (100696611): corticoliberin [K05256]
- ucn3l (100696616): urocortin-3 [K05257]
- 100704776: urocortin-3 [K05257]
- 100705290: glucagon-1 [K05259]
- gcgb (100706552): glucagon-2 [K05259]
- ghrh (106098044): somatoliberin isoform X1 [K05260]
- pth1b (109202892): parathyroid hormone [K05261]
- 112847496: parathyroid hormone [K05261]
- 100704661: VIP peptides [K05264]
- vip (100705021): VIP peptides [K05264]
- 100700282: motilin receptor [K05266]
- mlnr (100707736): motilin receptor [K05266]
- prlh (100711970): prolactin-releasing peptide-like [K05269]
- lepb (100704338): leptin-B-like precursor [K05424]
- epoa (100707671): erythropoietin isoform X2 [K05437]
- gh1 (100534452): somatotropin [K05438]
- smtla (100711096): somatolactin [K05438]
- prl (100534522): prolactin precursor [K05439]
- 100534523: prolactin precursor [K05439]
- prl2 (100697904): prolactin 2 precursor [K05439]
- 100534428: insulin-like growth factor 3 [K05459]
- igf1 (100534565): insulin-like growth factor I precursor [K05459]
- 100697873: thyroid hormone receptor alpha [K05547]
- thrab (100702192): thyroid hormone receptor alpha [K05547]
- 100690332: proto-oncogene tyrosine-protein kinase Src isoform X1 [K05704; EC 2.7.10.2]
- src (100692677): proto-oncogene tyrosine-protein kinase Src isoform X4 [K05704; EC 2.7.10.2]
- 100690386: dopamine receptor D5 [K05840]
- 100705974: dopamine receptor D5 [K05840]
- drd5a (100711458): D(1B) dopamine receptor [K05840]
- 100689896: 1-phosphatidylinositol 4,5-bisphosphate phosphodiesterase beta-1 [K05858; EC 3.1.4.11]
- plcb1l (100698389): 1-phosphatidylinositol 4,5-bisphosphate phosphodiesterase beta-1 [K05858; EC 3.1.4.11]
- plcb3 (100706492): 1-phosphatidylinositol 4,5-bisphosphate phosphodiesterase beta-3 isoform X4 [K05858; EC 3.1.4.11]
- plcb4b (100706628): 1-phosphatidylinositol 4,5-bisphosphate phosphodiesterase beta-4 isoform X1 [K05858; EC 3.1.4.11]
- plcb2 (100706825): 1-phosphatidylinositol 4,5-bisphosphate phosphodiesterase beta-2 isoform X1 [K05858; EC 3.1.4.11]
- itgav (100697617): integrin alpha-V isoform X1 [K06487]
- 100699105: integrin beta-3 isoform X1 [K06493]
- itgb3b (100708604): integrin beta-3 [K06493]
- thpo (100689976): uncharacterized protein LOC100689976 isoform X1 [K06854]
- 100704325: insulin receptor substrate 2 isoform X1 [K07187]
- irs4b (100709921): insulin receptor substrate 2-B [K07187]
- 102081223: insulin receptor substrate 2-B [K07187]
- adipor2 (100698750): adiponectin receptor [K07297]
- adipor1a (100708060): adiponectin receptor [K07297]
- stk11 (100696052): serine/threonine-protein kinase STK11 [K07298; EC 2.7.11.1]
- 100694992: cGMP-dependent protein kinase 1 isoform X2 [K07376; EC 2.7.11.12]
- prkg1b (100707466): cGMP-dependent protein kinase 1 isoform X1 [K07376; EC 2.7.11.12]
- gnb3a (100691200): guanine nucleotide-binding protein G(I)/G(S)/G(T) subunit beta-3 [K07825]
- gnb3b (100695768): guanine nucleotide-binding protein G(I)/G(S)/G(T) subunit beta-3 [K07825]
- gng2 (100695642): guanine nucleotide-binding protein G(I)/G(S)/G(O) subunit gamma-2 [K07826]
- rapgef3 (100711715): Rap guanine nucleotide exchange factor 3 [K08014]
- iapp (100698847): islet amyloid polypeptide [K08039]
- adcy1a (100702846): adenylate cyclase type 1 isoform X1 [K08041; EC 4.6.1.1]
- 100706434: adenylate cyclase type 1 isoform X2 [K08041; EC 4.6.1.1]
- 100693919: adenylate cyclase type 2 [K08042; EC 4.6.1.1]
- adcy2b (100706736): adenylate cyclase type 2 isoform X1 [K08042; EC 4.6.1.1]
- adcy2a (100707801): adenylate cyclase type 2 isoform X4 [K08042; EC 4.6.1.1]
- adcy3b (100704945): adenylate cyclase 3 [K08043; EC 4.6.1.1]
- adcy3a (100710007): adenylate cyclase type 3 isoform X1 [K08043; EC 4.6.1.1]
- adcy5 (100698700): adenylate cyclase type 5 isoform X1 [K08045; EC 4.6.1.1]
- adcy6b (100702460): adenylate cyclase type 6 [K08046; EC 4.6.1.1]
- adcy6a (100704485): LOW QUALITY PROTEIN: adenylate cyclase type 6 [K08046; EC 4.6.1.1]
- adcy7 (100703488): adenylate cyclase type 7 isoform X1 [K08047; EC 4.6.1.1]
- 100705805: adenylate cyclase type 8 [K08048; EC 4.6.1.1]
- si:dkey-206f10.1 (100706035): adenylate cyclase type 8 [K08048; EC 4.6.1.1]
- adcy8 (100708106): adenylate cyclase type 8 isoform X1 [K08048; EC 4.6.1.1]
- adcy9b (100703903): adenylate cyclase type 9 [K08049; EC 4.6.1.1]
- adcy9a (100710254): adenylate cyclase type 9 isoform X1 [K08049; EC 4.6.1.1]
- slc16a10 (100699416): monocarboxylate transporter 10 [K08187]
- slc16a2 (100698749): monocarboxylate transporter 8 [K08231]
- thrb (100702392): thyroid hormone receptor beta [K08362]
- ramp1 (100698743): receptor activity-modifying protein 1 isoform X1 [K08447]
- ramp2 (100694757): receptor activity modifying protein 2 [K08448]
- lhb (100534501): gonadotropin subunit beta-2 [K08521]
- cga (100534503): glycoprotein hormones alpha chain precursor [K08522]
- esr1 (100534514): estrogen receptor alpha [K08550]
- esr2a (100534515): estrogen receptor beta [K08551]
- esr2b (100534556): estrogen receptor beta [K08551]
- appl1 (100691276): DCC-interacting protein 13 alpha [K08733]
- 100695464: solute carrier organic anion transporter family member 1C1 [K08747]
- 100699467: solute carrier organic anion transporter family member 1C1 isoform X1 [K08747]
- slco1d1 (100707011): solute carrier organic anion transporter family member 1C1 [K08747]
- slco1e1 (100707278): solute carrier organic anion transporter family member 1C1 isoform X1 [K08747]
- agt (100699886): angiotensinogen [K09821]
- stat5a (100692331): signal transducer and activator of transcription 5B [K11224]
- gucy2cb (100697917): heat-stable enterotoxin receptor [K12320; EC 4.6.1.2]
- gucy2ca (100699375): heat-stable enterotoxin receptor isoform X1 [K12320; EC 4.6.1.2]
- 100692491: LOW QUALITY PROTEIN: atrial natriuretic peptide receptor 1 [K12323; EC 4.6.1.2]
- npr1a (100695733): atrial natriuretic peptide receptor 1 [K12323; EC 4.6.1.2]
- 100699775: atrial natriuretic peptide receptor 1 [K12324; EC 4.6.1.2]
- npr2 (100699899): atrial natriuretic peptide receptor 2 [K12324; EC 4.6.1.2]
- npr3 (100704651): atrial natriuretic peptide clearance receptor [K12325]
- calca (100694489): calcitonin-1 [K12332]
- calcb (100703568): calcitonin gene-related peptide 2 isoform X1 [K12332]
- nppa (100705260): natriuretic peptides A isoform X2 [K12334]
- nppb (100698255): brain natriuretic peptide [K12335]
- nppal (100705528): C-type natriuretic peptide 3 [K12336]
- nppcl2 (100709799): C-type natriuretic peptide 2 [K12336]
- nppcl (100710783): C-type natriuretic peptide 1 [K12336]
- nppc (100712558): C-type natriuretic peptide [K12336]
- nos1 (100534582): nitric oxide synthase, brain [K13240; EC 1.14.13.39]
- bmpr1ba (100690021): bone morphogenetic protein receptor type-1B isoform X1 [K13578; EC 2.7.11.30]
- bmpr1bb (100697982): LOW QUALITY PROTEIN: bone morphogenetic protein receptor type-1B [K13578; EC 2.7.11.30]
- igf2b (100534429): insulin-like growth factor II [K13769]
- si:ch211-254p10.2 (100705261): solute carrier family 40 member 1 isoform X1 [K14685]
- slc40a1 (100709834): solute carrier family 40 member 1 [K14685]
- hephl1b (100702360): hephaestin-like protein 1 isoform X1 [K14735; EC 1.16.3.1]
- pdyn (100698517): proenkephalin-B [K15840]
- si:ch211-284e13.4 (102079662): insulin receptor substrate 1-B [K16172]
- smad5 (100706145): mothers against decapentaplegic homolog 5 [K16790]
- smad9 (100704116): mothers against decapentaplegic homolog 9 [K16791]
- dio2 (100694978): type II iodothyronine deiodinase [K17904; EC 1.21.99.4]
- penk (100706693): proenkephalin-A [K18832]
- prkg2 (100699113): cGMP-dependent protein kinase 2 isoform X1 [K19477; EC 2.7.11.12]
- prkg3 (100708987): cGMP-dependent protein kinase 2 [K19477; EC 2.7.11.12]
- 100694874: parathyroid hormone-related protein [K22608]
- 100702982: parathyroid hormone-related protein isoform X2 [K22608]
- 102080895: parathyroid hormone-related protein-like [K22608]
- hamp (100698871): hepcidin [K23106]
- 109204043: hepcidin-like isoform X1 [K23106]
- 109204099: hepcidin-like [K23106]
- 109204255: hepcidin-like isoform X1 [K23106]
- 109204285: hepcidin-like isoform X1 [K23106]
- 109204286: hepcidin-like isoform X1 [K23106]
- ucn1 (100702503): urocortin [K23142]
- si:ch211-220m17.5 (100712552): guanylate cyclase activator 2 [K25556]
- pnoca (100698807): prepronociceptin [K25696]
- pnocb (100710216): proenkephalin-A [K25696]
